Organism: Corynebacterium hindlerae. Proteins placed by automatic annotation (unreviewed entries).

Sub-pathway: AMP from IMP
Step 1 of 2: adenylosuccinate synthase (EC 6.3.4.4). Genes: purA (HW450_09160, A0A7G5FD36)
  IMP + L-aspartate + GTP = N(6)-(1,2-dicarboxyethyl)-AMP + GDP + phosphate + 2 H(+) [RHEA:15753]
Step 2 of 2: adenylosuccinate lyase (EC 4.3.2.2). Genes: HW450_09735 (A0A7G5FDD9)
  N(6)-(1,2-dicarboxyethyl)-AMP = fumarate + AMP [RHEA:16853]
  (2S)-2-[5-amino-1-(5-phospho-beta-D-ribosyl)imidazole-4-carboxamido]succinate = 5-amino-1-(5-phospho-beta-D-ribosyl)imidazole-4-carboxamide + fumarate [RHEA:23920]

Pathway: AMP biosynthesis via de novo pathway (purine metabolism) in Corynebacterium hindlerae.
